D-alanine biosynthesis in Leptospira weilii str. UI 13098

Class: Amino-acid biosynthesis. Proteins placed by automatic annotation (unreviewed entries).

Sub-pathway: D-alanine from L-alanine
Step 1 of 1: alanine racemase (EC 5.1.1.1). Genes: alr (LEP1GSC108_3991, M6Q3V1)
  L-alanine = D-alanine [RHEA:20249]
